Peptidoglycan biosynthesis in Candidatus Kinetoplastidibacterium blastocrithidiae TCC012E

Class: Cell wall biogenesis. Proteins placed by automatic annotation (unreviewed entries).

Member: D-alanine--D-alanine ligase (EC 6.3.2.4). Genes: ddl (BCUE_0865, M1LC12)
  2 D-alanine + ATP = D-alanyl-D-alanine + ADP + phosphate + H(+) [RHEA:11224]
Member: UDP-N-acetylmuramate dehydrogenase (EC 1.3.1.98). Genes: murB (BCUE_0812, M1M4C9)
  UDP-N-acetyl-alpha-D-muramate + NADP(+) = UDP-N-acetyl-3-O-(1-carboxyvinyl)-alpha-D-glucosamine + NADPH + H(+) [RHEA:12248]
Member: UDP-N-acetylmuramoyl-L-alanine--D-glutamate ligase (EC 6.3.2.9). Genes: murD (BCUE_0868, M1M136)
  UDP-N-acetyl-alpha-D-muramoyl-L-alanine + D-glutamate + ATP = UDP-N-acetyl-alpha-D-muramoyl-L-alanyl-D-glutamate + ADP + phosphate + H(+) [RHEA:16429]
Member: UDP-N-acetylglucosamine 1-carboxyvinyltransferase (EC 2.5.1.7). Genes: murA (BCUE_0234, M1LAE5)
  phosphoenolpyruvate + UDP-N-acetyl-alpha-D-glucosamine = UDP-N-acetyl-3-O-(1-carboxyvinyl)-alpha-D-glucosamine + phosphate [RHEA:18681]
Member: UDP-N-acetylmuramate--L-alanine ligase (EC 6.3.2.8). Genes: murC (BCUE_0866, M1M4G8)
  UDP-N-acetyl-alpha-D-muramate + L-alanine + ATP = UDP-N-acetyl-alpha-D-muramoyl-L-alanine + ADP + phosphate + H(+) [RHEA:23372]
Member: UDP-N-acetylmuramoyl-L-alanyl-D-glutamate--2,6-diaminopimelate ligase (EC 6.3.2.13); UDP-N-acetylmuramoyl-tripeptide--D-alanyl-D-alanine ligase (EC 6.3.2.10). Genes: murE (BCUE_0870, M1LC19)
  UDP-N-acetyl-alpha-D-muramoyl-L-alanyl-D-glutamate + meso-2,6-diaminopimelate + ATP = UDP-N-acetyl-alpha-D-muramoyl-L-alanyl-gamma-D-glutamyl-meso-2,6-diaminopimelate + ADP + phosphate + H(+) [RHEA:23676]
  D-alanyl-D-alanine + UDP-N-acetyl-alpha-D-muramoyl-L-alanyl-gamma-D-glutamyl-meso-2,6-diaminopimelate + ATP = UDP-N-acetyl-alpha-D-muramoyl-L-alanyl-gamma-D-glutamyl-meso-2,6-diaminopimeloyl-D-alanyl-D-alanine + ADP + phosphate + H(+) [RHEA:28374]
Member: peptidoglycan glycosyltransferase (EC 2.4.99.28). Genes: mrdB (BCUE_0094, M1M4S5), BCUE_0147 (M1M4X9)
  [GlcNAc-(1->4)-Mur2Ac(oyl-L-Ala-gamma-D-Glu-L-Lys-D-Ala-D-Ala)](n)-di-trans,octa-cis-undecaprenyl diphosphate + beta-D-GlcNAc-(1->4)-Mur2Ac(oyl-L-Ala-gamma-D-Glu-L-Lys-D-Ala-D-Ala)-di-trans,octa-cis-undecaprenyl diphosphate = [GlcNAc-(1->4)-Mur2Ac(oyl-L-Ala-gamma-D-Glu-L-Lys-D-Ala-D-Ala)](n+1)-di-trans,octa-cis-undecaprenyl diphosphate + di-trans,octa-cis-undecaprenyl diphosphate + H(+) [RHEA:23708]
Member: phospho-N-acetylmuramoyl-pentapeptide-transferase (EC 2.7.8.13). Genes: mraY (BCUE_0869, M1LWU8)
  UDP-N-acetyl-alpha-D-muramoyl-L-alanyl-gamma-D-glutamyl-meso-2,6-diaminopimeloyl-D-alanyl-D-alanine + di-trans,octa-cis-undecaprenyl phosphate = di-trans,octa-cis-undecaprenyl diphospho-N-acetyl-alpha-D-muramoyl-L-alanyl-D-glutamyl-meso-2,6-diaminopimeloyl-D-alanyl-D-alanine + UMP [RHEA:28386]
Member: undecaprenyldiphospho-muramoylpentapeptide beta-N-acetylglucosaminyltransferase (EC 2.4.1.227). Genes: murG (BCUE_0867, M1ME38)
  di-trans,octa-cis-undecaprenyl diphospho-N-acetyl-alpha-D-muramoyl-L-alanyl-D-glutamyl-meso-2,6-diaminopimeloyl-D-alanyl-D-alanine + UDP-N-acetyl-alpha-D-glucosamine = di-trans,octa-cis-undecaprenyl diphospho-[N-acetyl-alpha-D-glucosaminyl-(1->4)]-N-acetyl-alpha-D-muramoyl-L-alanyl-D-glutamyl-meso-2,6-diaminopimeloyl-D-alanyl-D-alanine + UDP + H(+) [RHEA:31227]
Other members. Genes: murJ (BCUE_0517, M1MD86), BCUE_0126 (M1MEF6)
